A KEGG organism pathway
Organism: Victivallales bacterium CCUG 44730 (Prokaryotes > Bacteria > Lentisphaerota > unclassified Victivallales)
Projected from a reference pathway through KEGG orthologs, so not all of it need apply to this organism.

[Reaction sequence 1]
1. alpha-D-Glucose => alpha-D-Glucose 6-phosphate. ATP + alpha-D-Glucose <=> ADP + alpha-D-Glucose 6-phosphate (R01786, EC 2.7.1.2). Catalysed by glucokinase: C5Q97_10460, C5Q97_10455.
2. alpha-D-Glucose 6-phosphate <=> D-Fructose 6-phosphate (R13199, EC 5.3.1.9). Catalysed by glucose-6-phosphate isomerase: pgi (C5Q97_12840).
3. D-Fructose 6-phosphate => D-Fructose 1,6-bisphosphate. ATP + D-Fructose 6-phosphate <=> ADP + D-Fructose 1,6-bisphosphate (R00756, EC 2.7.1.11). Catalysed by 6-phosphofructokinase 1: C5Q97_20710, C5Q97_05785.
4. D-Fructose 1,6-bisphosphate <=> Glycerone phosphate + D-Glyceraldehyde 3-phosphate (R01068, EC 4.1.2.13). Catalysed by fructose-bisphosphate aldolase, class II: fba (C5Q97_17605), kbaY (C5Q97_21260), C5Q97_07540.
5. Glycerone phosphate <=> D-Glyceraldehyde 3-phosphate. D-Glyceraldehyde 3-phosphate <=> Glycerone phosphate (R01015, EC 5.3.1.1). Catalysed by triosephosphate isomerase (TIM): C5Q97_12370.
6. D-Glyceraldehyde 3-phosphate <=> 3-Phospho-D-glyceroyl phosphate. D-Glyceraldehyde 3-phosphate + Orthophosphate + NAD+ <=> 3-Phospho-D-glyceroyl phosphate + NADH + H+ (R01061, EC 1.2.1.12). Catalysed by glyceraldehyde 3-phosphate dehydrogenase (phosphorylating): gap (C5Q97_11825).
7. 3-Phospho-D-glyceroyl phosphate <=> 3-Phospho-D-glycerate. ATP + 3-Phospho-D-glycerate <=> ADP + 3-Phospho-D-glyceroyl phosphate (R01512, EC 2.7.2.3). Catalysed by phosphoglycerate kinase: pgk (C5Q97_11820).
8. 3-Phospho-D-glycerate <=> 2-Phospho-D-glycerate. 2-Phospho-D-glycerate <=> 3-Phospho-D-glycerate (R01518, EC 5.4.2.11, 5.4.2.12). Catalysed by 2,3-bisphosphoglycerate-independent phosphoglycerate mutase: C5Q97_05500; 2,3-bisphosphoglycerate-dependent phosphoglycerate mutase: C5Q97_16525; 2,3-bisphosphoglycerate-independent phosphoglycerate mutase: C5Q97_16200.
9. 2-Phospho-D-glycerate <=> Phosphoenolpyruvate. 2-Phospho-D-glycerate <=> Phosphoenolpyruvate + H2O (R00658, EC 4.2.1.11). Catalysed by enolase 1/2/3: C5Q97_16595.
10. Phosphoenolpyruvate => Pyruvate. ATP + Pyruvate <=> ADP + Phosphoenolpyruvate (R00200, EC 2.7.1.40). Catalysed by pyruvate kinase: pyk (C5Q97_09450).

[Reaction sequence 2 (genes listed for only part of it)]
1. Pyruvate + Thiamin diphosphate => 2-(alpha-Hydroxyethyl)thiamine diphosphate. Reaction R00014. No gene is listed for this step.
2. 2-(alpha-Hydroxyethyl)thiamine diphosphate + Enzyme N6-(lipoyl)lysine => [Dihydrolipoyllysine-residue acetyltransferase] S-acetyldihydrolipoyllysine + Thiamin diphosphate. Reaction R03270. No gene is listed for this step.
3. [Dihydrolipoyllysine-residue acetyltransferase] S-acetyldihydrolipoyllysine <=> Acetyl-CoA + Enzyme N6-(dihydrolipoyl)lysine. Acetyl-CoA + Enzyme N6-(dihydrolipoyl)lysine <=> CoA + [Dihydrolipoyllysine-residue acetyltransferase] S-acetyldihydrolipoyllysine (R02569, EC 2.3.1.12). Catalysed by pyruvate dehydrogenase E2 component (dihydrolipoyllysine-residue acetyltransferase): C5Q97_16320.
Alternative to steps 1-3: Pyruvate => Acetyl-CoA. Pyruvate + CoA + NAD+ <=> Acetyl-CoA + CO2 + NADH + H+ (R00209, EC 1.2.1.104). Catalysed by dihydrolipoyl dehydrogenase: lpdA (C5Q97_13665); pyruvate dehydrogenase E2 component (dihydrolipoyllysine-residue acetyltransferase): C5Q97_16320. Alternatively: 2 Reduced ferredoxin + Acetyl-CoA + CO2 + 2 H+ <=> 2 Oxidized ferredoxin + Pyruvate + CoA (R01196, EC 1.2.7.1). Catalysed by pyruvate-ferredoxin/flavodoxin oxidoreductase: nifJ (C5Q97_01015). Alternatively: Pyruvate + CoA + Oxidized flavodoxin <=> Acetyl-CoA + CO2 + Reduced flavodoxin (R10866, EC 1.2.8.1). Catalysed by pyruvate-ferredoxin/flavodoxin oxidoreductase: nifJ.
4. Enzyme N6-(dihydrolipoyl)lysine <=> Enzyme N6-(lipoyl)lysine. Enzyme N6-(dihydrolipoyl)lysine + NAD+ <=> Enzyme N6-(lipoyl)lysine + NADH + H+ (R07618, EC 1.8.1.4). Catalysed by dihydrolipoyl dehydrogenase: lpdA.

[Reaction sequence 3 (genes listed for only part of it)]
1. Oxaloacetate => Phosphoenolpyruvate. GTP + Oxaloacetate <=> GDP + Phosphoenolpyruvate + CO2 (R00431, EC 4.1.1.32). Catalysed by phosphoenolpyruvate carboxykinase (GTP): C5Q97_12475. Alternatively: ITP + Oxaloacetate <=> IDP + Phosphoenolpyruvate + CO2 (R00726, EC 4.1.1.32). Catalysed by phosphoenolpyruvate carboxykinase (GTP): C5Q97_12475.
2. Phosphoenolpyruvate <=> 2-Phospho-D-glycerate. Reaction R00658 (C5Q97_16595), as in step 9 of reaction sequence 1.
3. 2-Phospho-D-glycerate <=> 3-Phospho-D-glycerate. Reaction R01518 (C5Q97_05500, C5Q97_16525, C5Q97_16200), as in step 8 of reaction sequence 1.
4. 3-Phospho-D-glycerate <=> 3-Phospho-D-glyceroyl phosphate. Reaction R01512 (pgk), as in step 7 of reaction sequence 1.
5. 3-Phospho-D-glyceroyl phosphate <=> D-Glyceraldehyde 3-phosphate. Reaction R01061 (gap), as in step 6 of reaction sequence 1.
6. D-Glyceraldehyde 3-phosphate <=> Glycerone phosphate. Reaction R01015 (C5Q97_12370), as in step 5 of reaction sequence 1.
7. Glycerone phosphate + D-Glyceraldehyde 3-phosphate <=> D-Fructose 1,6-bisphosphate. Reaction R01068 (fba, kbaY, C5Q97_07540), as in step 4 of reaction sequence 1.
8. D-Fructose 1,6-bisphosphate => D-Fructose 6-phosphate. Reaction R00762. No gene is listed for this step.

[Further reactions]
alpha-D-Glucose <=> beta-D-Glucose (R01602, EC 5.1.3.3). Catalysed by aldose 1-epimerase: C5Q97_17175.
beta-D-Glucose => beta-D-Glucose 6-phosphate. ATP + beta-D-Glucose <=> ADP + beta-D-Glucose 6-phosphate (R01600, EC 2.7.1.2). Catalysed by glucokinase: C5Q97_10460, C5Q97_10455.
alpha-D-Glucose 6-phosphate <=> beta-D-Glucose 6-phosphate (R02739, EC 5.1.3.15, 5.3.1.9). Catalysed by glucose-6-phosphate 1-epimerase: C5Q97_10515; glucose-6-phosphate isomerase: pgi.
alpha-D-Glucose 6-phosphate <=> beta-D-Fructose 6-phosphate (R02740, EC 5.3.1.9). Catalysed by glucose-6-phosphate isomerase: pgi.
D-Fructose 6-phosphate <=> D-Fructose 1,6-bisphosphate. Diphosphate + D-Fructose 6-phosphate <=> Orthophosphate + D-Fructose 1,6-bisphosphate (R00764, EC 2.7.1.90). Catalysed by diphosphate-dependent phosphofructokinase: C5Q97_11615.
Pyruvate <=> Phosphoenolpyruvate. ATP + Pyruvate + Orthophosphate <=> AMP + Phosphoenolpyruvate + Diphosphate (R00206, EC 2.7.9.1). Catalysed by pyruvate, orthophosphate dikinase: C5Q97_09495.
Acetate => Acetyl-CoA. ATP + Acetate + CoA <=> AMP + Diphosphate + Acetyl-CoA (R00235, EC 6.2.1.1). Catalysed by acetyl-CoA synthetase: C5Q97_19595.
Acetaldehyde <=> Acetate. Acetaldehyde + NAD+ + H2O <=> Acetate + NADH + H+ (R00710, EC 1.2.1.3). Catalysed by aldehyde dehydrogenase (NAD+): C5Q97_16295.
Ethanol <=> Acetaldehyde. Ethanol + NADP+ <=> Acetaldehyde + NADPH + H+ (R00746, EC 1.1.1.2). Catalysed by alcohol dehydrogenase (NADP+): C5Q97_18625.
Ethanol <=> Acetaldehyde. Ethanol + NAD+ <=> Acetaldehyde + NADH + H+ (R00754, EC 1.1.1.1). Catalysed by acetaldehyde dehydrogenase / alcohol dehydrogenase: C5Q97_20200.
D-Glucose 1-phosphate => alpha-D-Glucose. D-Glucose 1-phosphate + H2O <=> alpha-D-Glucose + Orthophosphate (R00947, EC 3.1.3.10). Catalysed by glucose-1-phosphatase: C5Q97_11930.

The pathway described above: Glycolysis / Gluconeogenesis - Victivallales bacterium CCUG 44730
KEGG pathway vbc00010
Class: Metabolism > Carbohydrate metabolism

[Modules complete in this genome]
Glycolysis, core module involving three-carbon compounds (M00002)
Glycolysis (Embden-Meyerhof pathway), glucose => pyruvate (M00001)
Pyruvate oxidation, pyruvate => acetyl-CoA (M00307)
